1,6-anhydro-N-acetylmuramate degradation in Allosediminivita pacifica

Class: Amino-sugar metabolism. Proteins placed by automatic annotation (unreviewed entries).

Member: anhydro-N-acetylmuramic acid kinase (EC 2.7.1.170). Genes: anmK (C8N44_11495, A0A2T6AT19)
  1,6-anhydro-N-acetyl-beta-muramate + ATP + H2O = N-acetyl-D-muramate 6-phosphate + ADP + H(+) [RHEA:24952]
